Receptor: K4CHX8
Organism: Solanum lycopersicum

Ligands in cell-cell communication lists:
1. SlMMP1: listed by PlantPhoneDB; from orthologs
2. SlMMP2: listed by PlantPhoneDB; from orthologs